DTDP-L-rhamnose biosynthesis in Paenibacillus oralis

Class: Carbohydrate biosynthesis. Proteins placed by automatic annotation (unreviewed entries).

Member: dTDP-4-dehydrorhamnose 3,5-epimerase (EC 5.1.3.13). Genes: rfbC (EHV15_03955, A0A3P3TWQ0)
  dTDP-4-dehydro-6-deoxy-alpha-D-glucose = dTDP-4-dehydro-beta-L-rhamnose [RHEA:16969]
Other members. Genes: rfbD (EHV15_03945, A0A3P3TVS4), EHV15_00545 (A0A3P3TW61)
